Glyoxylate cycle in Sphingomonas turrisvirgatae

Class: Carbohydrate metabolism. Proteins placed by automatic annotation (unreviewed entries).

Sub-pathway: (S)-malate from isocitrate
Step 2 of 2: malate synthase (EC 2.3.3.9). Genes: glcB (BFL28_06470, A0A1E3LRE4)
  glyoxylate + acetyl-CoA + H2O = (S)-malate + CoA + H(+) [RHEA:18181]
